(R)-mevalonate biosynthesis in Lachnellula willkommii

Class: Metabolic intermediate biosynthesis. Proteins placed by automatic annotation (unreviewed entries).

Sub-pathway: (R)-mevalonate from acetyl-CoA
Step 3 of 3: hydroxymethylglutaryl-CoA reductase (NADPH) (EC 1.1.1.34). Genes: HMGR (LAWI1_G006599, A0A559M8F4)
  (R)-mevalonate + 2 NADP(+) + CoA = (3S)-3-hydroxy-3-methylglutaryl-CoA + 2 NADPH + 2 H(+) [RHEA:15989]
